Organism: Sulfitobacter noctilucicola. Proteins placed by automatic annotation (unreviewed entries).

Sub-pathway: L-alanine and anthranilate from L-kynurenine
Step 1 of 1: kynureninase (EC 3.7.1.3). Genes: kynU (GGR93_003404, A0A7W6MAQ6)
  L-kynurenine + H2O = anthranilate + L-alanine + H(+) [RHEA:16813]
  3-hydroxy-L-kynurenine + H2O = 3-hydroxyanthranilate + L-alanine + H(+) [RHEA:25143]

Pathway: L-kynurenine degradation (amino-acid degradation) in Sulfitobacter noctilucicola.
